One subsystem of EMBL GEMs Fibrella aestuarina BUZ 2, a genome-scale metabolic model of Fibrella aestuarina BUZ 2: 35 reactions and 19 genes.
The model file names no subsystems; reactions are grouped by the subsystem or pathway that their identifiers have in BiGG, VMH, KEGG or MetaCyc, so a group may be only a fragment of its pathway.

reaction | equation | compartment | EC | gene rule | PMID
Acetoacetate transport via proton symport | Acetoacetate [extracellular space] + H+ [extracellular space] ⇌ Acetoacetate [cytosol] + H+ [cytosol] | several | - | - | -
Acetaldehyde reversible transport | Acetaldehyde [extracellular space] ⇌ Acetaldehyde [cytosol] | several | - | none (spontaneous) | -
N-acetylneuraminate proton symport | N-Acetylneuraminate [extracellular space] + H+ [extracellular space] → N-Acetylneuraminate [cytosol] + H+ [cytosol] | several | - | WP_015331366.1 or WP_015332454.1 | -
2 oxoglutarate reversible transport via symport | 2-Oxoglutarate [extracellular space] + H+ [extracellular space] ⇌ 2-Oxoglutarate [cytosol] + H+ [cytosol] | several | - | WP_015331909.1 | -
L arganine reversible transport via proton symport | L-Arginine [extracellular space] + H+ [extracellular space] → L-Arginine [cytosol] + H+ [cytosol] | several | - | WP_015332495.1 | -
Benzoate transport (diffusion) | Benzoate [extracellular space] ⇌ Benzoate [cytosol] | several | - | none (spontaneous) | -
CO2 transporter via diffusion | CO2 [extracellular space] ⇌ CO2 [cytosol] | several | - | none (spontaneous) | -
Deoxyadenosine transport in via proton symport | Deoxyadenosine [extracellular space] + H+ [extracellular space] → Deoxyadenosine [cytosol] + H+ [cytosol] | several | - | WP_015331680.1 | -
Deoxycytidine transport in via proton symport | Deoxycytidine [extracellular space] + H+ [extracellular space] → Deoxycytidine [cytosol] + H+ [cytosol] | several | - | WP_015331680.1 | -
Deoxyuridine transport in via proton symport | Deoxyuridine [extracellular space] + H+ [extracellular space] → Deoxyuridine [cytosol] + H+ [cytosol] | several | - | WP_015331680.1 | -
L-fucose transport via proton symport | L-Fucose [extracellular space] + H+ [extracellular space] ⇌ L-Fucose [cytosol] + H+ [cytosol] | several | - | WP_015333481.1 | -
D-glucose transport in via proton symport | D-Glucose [extracellular space] + H+ [extracellular space] → D-Glucose [cytosol] + H+ [cytosol] | several | - | WP_015330819.1 | -
Glutathione transport | Reduced glutathione [extracellular space] → Reduced glutathione [cytosol] | several | - | - | -
H2O transport via diffusion | H2O [extracellular space] ⇌ H2O [cytosol] | several | - | none (spontaneous) | -
H2St | Hydrogen sulfide [extracellular space] ⇌ Hydrogen sulfide [cytosol] | several | - | none (spontaneous) | -
L-idonate transport via proton symport, reversible | H+ [extracellular space] + L-Idonate [extracellular space] ⇌ H+ [cytosol] + L-Idonate [cytosol] | several | 3.6.3 | WP_015329631.1 | -
Indole transport via proton symport, reversible | H+ [extracellular space] + Indole [extracellular space] ⇌ H+ [cytosol] + Indole [cytosol] | several | - | - | -
Potassium reversible transport  via proton symport | H+ [extracellular space] + Potassium [extracellular space] → H+ [cytosol] + Potassium [cytosol] | several | - | WP_015329482.1 | -
Lactose transport via proton symport | H+ [extracellular space] + Lactose [extracellular space] ⇌ H+ [cytosol] + Lactose [cytosol] | several | - | - | -
L lactate reversible transport via proton symport | H+ [extracellular space] + L-Lactate [extracellular space] ⇌ H+ [cytosol] + L-Lactate [cytosol] | several | - | - | -
D mannose transport in via proton symport | H+ [extracellular space] + D-Mannose [extracellular space] → H+ [cytosol] + D-Mannose [cytosol] | several | - | - | -
Sodium proton antiporter  HNA is 11 | Sodium [cytosol] + H+ [extracellular space] → H+ [cytosol] + Sodium [extracellular space] | several | - | WP_015331620.1 or WP_015332052.1 | -
Ammonia reversible transport | Ammonium [extracellular space] ⇌ Ammonium [cytosol] | several | - | WP_015333228.1 (can also be spontaneous) | -
NMN permease | NMN [extracellular space] → NMN [cytosol] | several | - | WP_015331299.1 | -
NO transport (diffusion) | Nitric oxide [extracellular space] ⇌ Nitric oxide [cytosol] | several | - | - | -
O2 transport  diffusion | O2 [extracellular space] ⇌ O2 [cytosol] | several | - | none (spontaneous) | -
Phosphate reversible transport via symport | H+ [extracellular space] + Phosphate [extracellular space] ⇌ H+ [cytosol] + Phosphate [cytosol] | several | - | WP_015329120.1 | -
Pantothenate sodium symporter | Sodium [extracellular space] + (R)-Pantothenate [extracellular space] ⇌ Sodium [cytosol] + (R)-Pantothenate [cytosol] | several | - | WP_015331523.1 | -
L proline reversible transport via proton symport | H+ [extracellular space] + L-Proline [extracellular space] ⇌ H+ [cytosol] + L-Proline [cytosol] | several | - | WP_015331286.1 or WP_015331909.1 | -
Putrescine/ornithine antiporter | Ornithine [cytosol] + Putrescine [extracellular space] ⇌ Putrescine [cytosol] + Ornithine [extracellular space] | several | - | WP_015333701.1 | -
Spermidine transport out via proton antiport | Spermidine [cytosol] + H+ [extracellular space] → H+ [cytosol] + Spermidine [extracellular space] | several | - | WP_015330006.1 | -
Succinate transport via proton symport | H+ [extracellular space] + Succinate [extracellular space] ⇌ H+ [cytosol] + Succinate [cytosol] | several | - | WP_041257908.1 | -
Thiamine transport in via proton symport | H+ [extracellular space] + Thiamin [extracellular space] → H+ [cytosol] + Thiamin [cytosol] | several | - | - | -
Uridine transport in via proton symport | H+ [extracellular space] + Uridine [extracellular space] → H+ [cytosol] + Uridine [cytosol] | several | - | WP_015331680.1 | -
Xanthosine transport in via proton symport | H+ [extracellular space] + Xanthosine [extracellular space] ⇌ H+ [cytosol] + Xanthosine [cytosol] | several | - | - | -

Genes: WP_015331366.1, WP_015332454.1, WP_015331909.1, WP_015332495.1, WP_015331680.1, WP_015333481.1, WP_015330819.1, WP_015329631.1, WP_015329482.1, WP_015331620.1, WP_015332052.1, WP_015333228.1, WP_015331299.1, WP_015329120.1, WP_015331523.1, WP_015331286.1, WP_015333701.1, WP_015330006.1, WP_041257908.1

Subsystem: Transport, extracellular